Organism: Arabidopsis thaliana
Source: MapMan bin assignment (PLAZA 5.0)

Exon Junction complex (10):
- MAGO (mago nashi family protein)
- AT1G15280 (CASC3/Barentsz eIF4AIII binding protein)
- SR45 (arginine/serine-rich 45)
- Y14 (RNA-binding (RRM/RBD/RNP motifs) family protein)
- EIF4A-III (eukaryotic initiation factor 4A-III)
- AT4G39680 (SAP domain-containing protein)
- AT1G15200 (protein-protein interaction regulator family protein)
- AT1G80000 (CASC3/Barentsz eIF4AIII binding protein)
- PYM (partner of Y14-MAGO)
- AT2G29210 (splicing factor PWI domain-containing protein)

NMD Nonsense-Mediated Decay (8):
AT1G18070, AT2G39260, ERF1-1, ERF1-2, ERF1-3, LBA1, SMG7, UPF3

NGD No-Go Decay (7):
AT1G01930, AT2G46900, AT3G58390, AT5G10630, AT5G58410, emb1441, PEL1

MapMan bin: Protein biosynthesis > mRNA quality control
Identifier: 17.3
Parent bin: Protein biosynthesis
Child terms with annotated genes: Protein biosynthesis > mRNA quality control > Exon Junction complex (EJC) (10); Protein biosynthesis > mRNA quality control > NMD Nonsense-Mediated Decay (8); Protein biosynthesis > mRNA quality control > NGD No-Go Decay (7)
